One subsystem of Path2Models BMID000000140213, a genome-scale metabolic model of Brucella pinnipedialis (strain NCTC 12890 / BCCN 94-73 / B2/94): 44 reactions and 23 genes.
The model assigns no subsystems; reactions are grouped by the KEGG pathway of their KEGG reaction, so a group may be only a fragment of its pathway. Arrows are two-way because the pipeline did not curate directions.

1. R07765, EC 1.3.1.93
   H(+) + NADH(2-) + (2E)-Octadecenoyl-[acp] <=> Octadecanoyl-[acyl-carrier protein] + NAD(+)  (intracellular)
   Genes: BPI_I2228 or BPI_I451
   KEGG R07765

2. Hexadecanoyl-[acyl-carrier protein]:malonyl-CoA C-acyltransferase(decarboxylating, oxoacyl- and enoyl-reducing), EC 1.3.1.9, 2.3.1.86
   H(+) + NADH(2-) + trans-Hexadec-2-enoyl-[acp] <=> NAD(+) + palmitoyl-[acyl-carrier protein]  (intracellular)
   Genes: BPI_I2228 or BPI_I451
   KEGG R04969

3. R07762, EC 2.3.1.179, 2.3.1.199, 2.3.1.41
   CO(2) + 3-Oxostearoyl-[acp] + holo-[acyl-carrier protein] <=> carboxyacetyl-[acyl-carrier protein] + palmitoyl-[acyl-carrier protein]  (intracellular)
   Genes: BPI_I490 or BPI_I889 or BPI_I890 or BPI_I2229
   KEGG R07762

4. Hexadecanoyl-[acyl-carrier protein:malonyl-CoA C-acyltransferase(decarboxylating, oxoacyl- and enoyl-reducing and thioester-hydrolysing), EC 1.3.1.10, 2.3.1.85
   H(+) + trans-Hexadec-2-enoyl-[acp] + NADPH <=> NADP(+) + palmitoyl-[acyl-carrier protein]  (intracellular)
   Genes: BPI_I2228 or BPI_I451
   KEGG R04970

5. R07763, EC 1.1.1.100
   H(+) + 3-Oxostearoyl-[acp] + NADPH <=> 3-Hydroxyoctadecanoyl-[acp] + NADP(+)  (intracellular)
   Genes: BPI_I2097 or BPI_I487 or BPI_II1068 or BPI_II30 or BPI_II378 or BPI_II832
   KEGG R07763

6. R07764, EC 4.2.1.134
   H2O + (2E)-Octadecenoyl-[acp] <=> 3-Hydroxyoctadecanoyl-[acp]  (intracellular)
   Genes: BPI_I1198
   KEGG R07764

7. (3R)-3-Hydroxypalmitoyl-[acyl-carrier-protein]:NADP+ oxidoreductase, EC 1.1.1.100, 2.3.1.85, 2.3.1.86
   H(+) + 3-oxopalmitoyl-[acyl-carrier protein] + NADPH <=> (3R)-3-Hydroxypalmitoyl-[acyl-carrier protein] + NADP(+)  (intracellular)
   Genes: BPI_I2097 or BPI_I487 or BPI_II1068 or BPI_II30 or BPI_II378 or BPI_II832
   KEGG R04543

8. (3R)-3-Hydroxypalmitoyl-[acyl-carrier-protein] hydro-lyase, EC 2.3.1.85, 2.3.1.86, 4.2.1.59, 4.2.1.61
   H2O + trans-Hexadec-2-enoyl-[acp] <=> (3R)-3-Hydroxypalmitoyl-[acyl-carrier protein]  (intracellular)
   Genes: BPI_I1198 or BPI_I2230
   KEGG R04544

9. (3R)-3-Hydroxytetradecanoyl-[acyl-carrier-protein]:NADP+ oxidoreductase, EC 1.1.1.100, 2.3.1.85, 2.3.1.86
   H(+) + 3-Oxotetradecanoyl-[acp] + NADPH <=> (3R)-3-Hydroxytetradecanoyl-[acyl-carrier protein] + NADP(+)  (intracellular)
   Genes: BPI_I2097 or BPI_I487 or BPI_II1068 or BPI_II30 or BPI_II378 or BPI_II832
   KEGG R04566

10. (3R)-3-Hydroxypalmitoyl-[acyl-carrier-protein] hydro-lyase, EC 2.3.1.85, 2.3.1.86, 4.2.1.59, 4.2.1.61
   H2O + trans-Tetradec-2-enoyl-[acp] <=> (3R)-3-Hydroxytetradecanoyl-[acyl-carrier protein]  (intracellular)
   Genes: BPI_I1198 or BPI_I2230
   KEGG R04568

11. (3R)-3-Hydroxydodecanoyl-[acyl-carrier-protein]:NADP+ oxidoreductase, EC 1.1.1.100, 2.3.1.85, 2.3.1.86
   H(+) + 3-Oxododecanoyl-[acp] + NADPH <=> (R)-3-Hydroxydodecanoyl-[acp] + NADP(+)  (intracellular)
   Genes: BPI_I2097 or BPI_I487 or BPI_II1068 or BPI_II30 or BPI_II378 or BPI_II832
   KEGG R04964

12. (3R)-3-Hydroxybutanoyl-[acyl-carrier-protein] hydro-lyase, EC 2.3.1.85, 2.3.1.86, 4.2.1.58, 4.2.1.59, 4.2.1.60, 4.2.1.61
   H2O + trans-Dodec-2-enoyl-[acp] <=> (R)-3-Hydroxydodecanoyl-[acp]  (intracellular)
   Genes: BPI_I1198 or BPI_I2230
   KEGG R04965

13. (3R)-3-Hydroxydecanoyl-[acyl-carrier-protein]:NADP+ oxidoreductase, EC 1.1.1.100, 2.3.1.85, 2.3.1.86
   H(+) + 3-Oxodecanoyl-[acp] + NADPH <=> (3R)-3-Hydroxydecanoyl-[acyl-carrier protein] + NADP(+)  (intracellular)
   Genes: BPI_I2097 or BPI_I487 or BPI_II1068 or BPI_II30 or BPI_II378 or BPI_II832
   KEGG R04534

14. (3R)-3-Hydroxybutanoyl-[acyl-carrier-protein] hydro-lyase, EC 2.3.1.85, 2.3.1.86, 4.2.1.58, 4.2.1.59, 4.2.1.60, 4.2.1.61
   H2O + trans-Dec-2-enoyl-[acp] <=> (3R)-3-Hydroxydecanoyl-[acyl-carrier protein]  (intracellular)
   Genes: BPI_I1198 or BPI_I2230
   KEGG R04535

15. (3R)-3-Hydroxyoctanoyl-[acyl-carrier-protein]:NADP+ oxidoreductase, EC 1.1.1.100, 2.3.1.85, 2.3.1.86
   H(+) + 3-Oxooctanoyl-[acp] + NADPH <=> (3R)-3-Hydroxyoctanoyl-[acyl-carrier protein] + NADP(+)  (intracellular)
   Genes: BPI_I2097 or BPI_I487 or BPI_II1068 or BPI_II30 or BPI_II378 or BPI_II832
   KEGG R04536

16. (3R)-3-Hydroxybutanoyl-[acyl-carrier-protein] hydro-lyase, EC 2.3.1.85, 2.3.1.86, 4.2.1.58, 4.2.1.59, 4.2.1.61
   H2O + trans-Oct-2-enoyl-[acp] <=> (3R)-3-Hydroxyoctanoyl-[acyl-carrier protein]  (intracellular)
   Genes: BPI_I1198 or BPI_I2230
   KEGG R04537

17. (3R)-3-Hydroxyhexanoyl-[acyl-carrier-protein]:NADP+ oxidoreductase, EC 1.1.1.100, 2.3.1.85, 2.3.1.86
   H(+) + 3-Oxohexanoyl-[acp] + NADPH <=> (R)-3-Hydroxyhexanoyl-[acp] + NADP(+)  (intracellular)
   Genes: BPI_I2097 or BPI_I487 or BPI_II1068 or BPI_II30 or BPI_II378 or BPI_II832
   KEGG R04953

18. (3R)-3-Hydroxybutanoyl-[acyl-carrier-protein] hydro-lyase, EC 2.3.1.85, 2.3.1.86, 4.2.1.58, 4.2.1.59
   H2O + trans-Hex-2-enoyl-[acp] <=> (R)-3-Hydroxyhexanoyl-[acp]  (intracellular)
   Genes: BPI_I1198 or BPI_I2230
   KEGG R04954

19. (3R)-3-Hydroxybutanoyl-[acyl-carrier protein]:NADP+ oxidoreductase, EC 1.1.1.100, 2.3.1.85, 2.3.1.86
   H(+) + acetoacetyl-[acyl-carrier protein] + NADPH <=> NADP(+) + (3R)-3-Hydroxybutanoyl-[acyl-carrier protein]  (intracellular)
   Genes: BPI_I2097 or BPI_I487 or BPI_II1068 or BPI_II30 or BPI_II378 or BPI_II832
   KEGG R04533

20. (3R)-3-Hydroxybutanoyl-[acyl-carrier-protein] hydro-lyase, EC 4.2.1.58, 4.2.1.59
   H2O + But-2-enoyl-[acyl-carrier protein] <=> (3R)-3-Hydroxybutanoyl-[acyl-carrier protein]  (intracellular)
   Genes: BPI_I1198 or BPI_I2230
   KEGG R04428

21. Tetradecanoyl-[acyl-carrier protein]:malonyl-CoA C-acyltransferase(decarboxylating, oxoacyl- and enoyl-reducing and thioester-hydrolysing), EC 1.3.1.10, 2.3.1.85
   H(+) + trans-Tetradec-2-enoyl-[acp] + NADPH <=> NADP(+) + myristoyl-[acyl-carrier protein]  (intracellular)
   Genes: BPI_I2228 or BPI_I451
   KEGG R04967

22. Tetradecanoyl-[acyl-carrier protein]:malonyl-[acyl-carrier-protein] C-acyltransferase (decarboxylating), EC 2.3.1.179, 2.3.1.180, 2.3.1.41, 2.3.1.85, 2.3.1.86
   CO(2) + 3-oxopalmitoyl-[acyl-carrier protein] + holo-[acyl-carrier protein] <=> carboxyacetyl-[acyl-carrier protein] + myristoyl-[acyl-carrier protein]  (intracellular)
   Genes: BPI_I490 or BPI_I889 or BPI_I890 or BPI_I2229
   KEGG R04968

23. Acyl-[acyl-carrier-protein]:malonyl-[acyl-carrier-protein] C-acyltransferase (decarboxylating), EC 2.3.1.179, 2.3.1.180, 2.3.1.41, 2.3.1.85, 2.3.1.86
   acetyl-[acyl-carrier protein] + carboxyacetyl-[acyl-carrier protein] <=> acetoacetyl-[acyl-carrier protein] + CO(2) + holo-[acyl-carrier protein]  (intracellular)
   Genes: BPI_I813 or BPI_II471 or BPI_I2229 or BPI_I490 or BPI_I889 or BPI_I890
   KEGG R04355

24. acetyl-CoA:[acyl-carrier-protein] S-acetyltransferase, EC 2.3.1.179, 2.3.1.180, 2.3.1.38, 2.3.1.41, 2.3.1.85, 2.3.1.86
   CoA + acetyl-[acyl-carrier protein] <=> acetyl-CoA(4-) + holo-[acyl-carrier protein]  (intracellular)
   Genes: BPI_I813 or BPI_II471 or MetaCyc_GJF0_323_MONOMER
   KEGG R01624

25. dodecanoyl-[acyl-carrier-protein]:malonyl-[acyl-carrier-protein] C-acyltransferase (decarboxylating), EC 2.3.1.179, 2.3.1.180, 2.3.1.41, 2.3.1.85, 2.3.1.86
   CO(2) + 3-Oxotetradecanoyl-[acp] + holo-[acyl-carrier protein] <=> carboxyacetyl-[acyl-carrier protein] + a dodecanoyl-[acp]  (intracellular)
   Genes: BPI_I490 or BPI_I889 or BPI_I890 or BPI_I2229
   KEGG R04726

26. Dodecanoyl-[acyl-carrier protein]:malonyl-CoA C-acyltransferase(decarboxylating, oxoacyl- and enoyl-reducing), EC 1.3.1.9, 2.3.1.86
   H(+) + NADH(2-) + trans-Dodec-2-enoyl-[acp] <=> a dodecanoyl-[acp] + NAD(+)  (intracellular)
   Genes: BPI_I2228 or BPI_I451
   KEGG R04724

27. Dodecanoyl-[acyl-carrier protein]: malonyl-CoA C-acyltransferase(decarboxylating, oxoacyl- and enoyl-reducing and thioester-hydrolysing), EC 1.3.1.10, 2.3.1.85
   H(+) + trans-Dodec-2-enoyl-[acp] + NADPH <=> NADP(+) + a dodecanoyl-[acp]  (intracellular)
   Genes: BPI_I2228 or BPI_I451
   KEGG R04725

28. Dodecanoyl-[acyl-carrier-protein] hydrolase, EC 3.1.2.14, 3.1.2.21
   H2O + a dodecanoyl-[acp] <=> H(+) + laurate + holo-[acyl-carrier protein]  (intracellular)
   KEGG R04014

29. Decanoyl-[acyl-carrier protein]:malonyl-[acyl-carrier-protein] C-acyltransferase (decarboxylating), EC 2.3.1.179, 2.3.1.180, 2.3.1.41, 2.3.1.85, 2.3.1.86
   CO(2) + 3-Oxododecanoyl-[acp] + holo-[acyl-carrier protein] <=> decanoyl-[acyl-carrier protein] + carboxyacetyl-[acyl-carrier protein]  (intracellular)
   Genes: BPI_I490 or BPI_I889 or BPI_I890 or BPI_I2229
   KEGG R04963

30. Decanoyl-[acyl-carrier protein]:malonyl-CoA C-acyltransferase(decarboxylating, oxoacyl- and enoyl-reducing), EC 1.3.1.9, 2.3.1.86
   H(+) + NADH(2-) + trans-Dec-2-enoyl-[acp] <=> decanoyl-[acyl-carrier protein] + NAD(+)  (intracellular)
   Genes: BPI_I2228 or BPI_I451
   KEGG R04961

31. Decanoyl-[acyl-carrier protein]:malonyl-CoA C-acyltransferase(decarboxylating, oxoacyl- and enoyl-reducing and thioester-hydrolysing), EC 1.3.1.10, 2.3.1.85
   H(+) + trans-Dec-2-enoyl-[acp] + NADPH <=> decanoyl-[acyl-carrier protein] + NADP(+)  (intracellular)
   Genes: BPI_I2228 or BPI_I451
   KEGG R04962

32. Octanoyl-[acyl-carrier protein]:malonyl-CoA C-acyltransferase(decarboxylating, oxoacyl- and enoyl-reducing and thioester-hydrolysing), EC 1.3.1.10, 2.3.1.85
   H(+) + trans-Oct-2-enoyl-[acp] + NADPH <=> NADP(+) + octanoyl-[acyl-carrier protein]  (intracellular)
   Genes: BPI_I2228 or BPI_I451
   KEGG R04959

33. Hexanoyl-[acyl-carrier protein]:oxoacyl- and enoyl-reducing and thioester-hydrolysing), EC 1.3.1.10, 2.3.1.85
   H(+) + trans-Hex-2-enoyl-[acp] + NADPH <=> Hexanoyl-[acp] + NADP(+)  (intracellular)
   Genes: BPI_I2228 or BPI_I451
   KEGG R04956

34. hexanoyl-[acyl-carrier protein]:malonyl-[acyl-carrier-protein] C-acyltransferase (decarboxylating), EC 2.3.1.179, 2.3.1.180, 2.3.1.41, 2.3.1.85, 2.3.1.86
   CO(2) + 3-Oxooctanoyl-[acp] + holo-[acyl-carrier protein] <=> carboxyacetyl-[acyl-carrier protein] + Hexanoyl-[acp]  (intracellular)
   Genes: BPI_I490 or BPI_I889 or BPI_I890 or BPI_I2229
   KEGG R04957

35. Hexanoyl-[acyl-carrier protein]:malonyl-CoA C-acyltransferase(decarboxylating, oxoacyl- and enoyl-reducing), EC 1.3.1.9, 2.3.1.86
   H(+) + NADH(2-) + trans-Hex-2-enoyl-[acp] <=> Hexanoyl-[acp] + NAD(+)  (intracellular)
   Genes: BPI_I2228 or BPI_I451
   KEGG R04955

36. Tetradecanoyl-[acyl-carrier protein]:malonyl-CoA C-acyltransferase(decarboxylating, oxoacyl- and enoyl-reducing), EC 1.3.1.9, 2.3.1.86
   H(+) + NADH(2-) + trans-Tetradec-2-enoyl-[acp] <=> myristoyl-[acyl-carrier protein] + NAD(+)  (intracellular)
   Genes: BPI_I2228 or BPI_I451
   KEGG R04966

37. Octanoyl-[acyl-carrier protein]:malonyl-CoA C-acyltransferase(decarboxylating, oxoacyl- and enoyl-reducing), EC 1.3.1.9, 2.3.1.86
   H(+) + NADH(2-) + trans-Oct-2-enoyl-[acp] <=> NAD(+) + octanoyl-[acyl-carrier protein]  (intracellular)
   Genes: BPI_I2228 or BPI_I451
   KEGG R04958

38. Butyryl-[acyl-carrier protein]:malonyl-CoA C-acyltransferase(decarboxylating, oxoacyl- and enoyl-reducing), EC 1.3.1.9, 2.3.1.86
   H(+) + NADH(2-) + But-2-enoyl-[acyl-carrier protein] <=> Butyryl-[acp] + NAD(+)  (intracellular)
   Genes: BPI_I2228 or BPI_I451
   KEGG R04429

39. butyryl-[acyl-carrier protein]:malonyl-[acyl-carrier-protein] C-acyltransferase (decarboxylating), EC 2.3.1.179, 2.3.1.180, 2.3.1.41, 2.3.1.85, 2.3.1.86
   CO(2) + 3-Oxohexanoyl-[acp] + holo-[acyl-carrier protein] <=> carboxyacetyl-[acyl-carrier protein] + Butyryl-[acp]  (intracellular)
   Genes: BPI_I490 or BPI_I889 or BPI_I890 or BPI_I2229
   KEGG R04952

40. Butyryl-[acyl-carrier protein]:malonyl-CoA C-acyltransferase(decarboxylating, oxoacyl- and enoyl-reducing and thioester-hydrolysing), EC 1.3.1.10
   H(+) + But-2-enoyl-[acyl-carrier protein] + NADPH <=> Butyryl-[acp] + NADP(+)  (intracellular)
   Genes: BPI_I2228 or BPI_I451
   KEGG R04430

41. Octanoyl-[acyl-carrier protein]:malonyl-[acyl-carrier-protein] C-acyltransferase (decarboxylating), EC 2.3.1.179, 2.3.1.180, 2.3.1.41, 2.3.1.85, 2.3.1.86
   CO(2) + 3-Oxodecanoyl-[acp] + holo-[acyl-carrier protein] <=> carboxyacetyl-[acyl-carrier protein] + octanoyl-[acyl-carrier protein]  (intracellular)
   Genes: BPI_I490 or BPI_I889 or BPI_I890 or BPI_I2229
   KEGG R04960

42. Malonyl-CoA:[acyl-carrier-protein] S-malonyltransferase, EC 2.3.1.0, 2.3.1.39, 2.3.1.85, 2.3.1.86
   CoA + carboxyacetyl-[acyl-carrier protein] <=> malonyl-CoA(5-) + holo-[acyl-carrier protein]  (intracellular)
   Genes: BPI_I486
   KEGG R01626

43. Acetyl-CoA:carbon-dioxide ligase (ADP-forming), EC 6.4.1.2
   H(+) + malonyl-CoA(5-) + ADP + phosphate <=> acetyl-CoA(4-) + ATP + bicarbonate  (intracellular)
   Genes: BPI_I2090 or BPI_I2165 or BPI_I946 or BPI_I947
   KEGG R00742

44. Palmitate:CoA ligase (AMP-forming), EC 6.2.1.12, 6.2.1.3
   diphosphate(3-) + AMP + palmitoyl-CoA <=> palmitate + CoA + ATP  (intracellular)
   Genes: BPI_I324
   KEGG R01280

Subsystem: Fatty acid biosynthesis